Adenosylcobalamin biosynthesis in Syntrophus aciditrophicus SB

Class: Cofactor biosynthesis. Proteins placed by automatic annotation (unreviewed entries).

Sub-pathway: adenosylcobalamin from cob(II)yrinate a,c-diamide
Step 2 of 7: corrinoid adenosyltransferase (EC 2.5.1.17). Genes: SYN_01073 (Q2LX61)
  2 cob(II)alamin + reduced [electron-transfer flavoprotein] + 2 ATP = 2 adenosylcob(III)alamin + 2 triphosphate + oxidized [electron-transfer flavoprotein] + 3 H(+) [RHEA:28671]
  2 cob(II)yrinate a,c diamide + reduced [electron-transfer flavoprotein] + 2 ATP = 2 adenosylcob(III)yrinate a,c-diamide + 2 triphosphate + oxidized [electron-transfer flavoprotein] + 3 H(+) [RHEA:11528]
